Valine, leucine and isoleucine degradation in unclassified Phascolarctobacterium (metagenomic species pangenome msp_1495)
Subsystem of Gut microbiome atlas model msp_1495, a genome-scale metabolic model of unclassified Phascolarctobacterium (metagenomic species pangenome msp_1495). It holds 4 reactions.
The model file names no subsystems; reactions are grouped by the subsystem or pathway that their identifiers have in BiGG, VMH, KEGG or MetaCyc, so a group may be only a fragment of its pathway.

reaction | equation | compartment | EC | gene rule | PMID
(R)-2-Methyl-3-oxopropanoyl-CoA CoA-carbonylmutase | L-methylmalonyl-CoA <=> Succinyl-CoA | cytosol | 5.4.99.2 | - | -
(R)-2-Methyl-3-oxopropanoyl-CoA 2-epimerase | L-methylmalonyl-CoA <=> D-methylmalonyl-CoA | cytosol | 5.1.99.1 | - | -
(S)-Methylmalonate semialdehyde:NAD+ oxidoreductase | H2O + NAD + 3-Oxo-2-methylpropanoate => NADH + 2 H+ + Methylmalonate | cytosol | 1.2.1.3 | - | -
3-Methylbutanoyl-CoA:(acceptor) 2,3-oxidoreductase | FADH2 + Dimethylacryloyl-CoA => FAD + Isovaleryl-CoA | cytosol | 1.3.99.3, 1.3.99.10 | - | -